Redox homeostasis > glutathione-based redox regulation
Malus domestica, MapMan bin assignment (PLAZA 5.0)

Identifier: 10.3
Parent bin: Redox homeostasis
Child terms with annotated genes: Redox homeostasis > glutathione-based redox regulation > glutathione biosynthesis (4); Redox homeostasis > glutathione-based redox regulation > glutathione degradation (8); Redox homeostasis > glutathione-based redox regulation > glutathione S-transferase activities (75)

Redox homeostasis > glutathione-based redox regulation > glutathione biosynthesis (4):
- MD04G1210100
- MD06G1082500
- MD12G1224500
- MD14G1104000

Redox homeostasis > glutathione-based redox regulation > glutathione degradation (8):
- MD02G1097700
- MD02G1239500
- MD08G1124700
- MD07G1077100
- MD07G1183200
- MD15G1104100
- MD00G1157300
- MD02G1097600

Redox homeostasis > glutathione-based redox regulation > glutathione S-transferase activities (75):
- MD00G1136300
- MD01G1115000
- MD02G1204200
- MD02G1236000
- MD02G1236100
- MD03G1282700
- MD03G1282900
- MD03G1283000
- MD04G1033800
- MD04G1111400
- MD04G1111600
- MD04G1111700
- MD04G1112000
- MD04G1112100
- MD04G1139400
- MD04G1139500
- MD04G1139600
- MD05G1184200
- MD05G1184300
- MD05G1184400
- MD05G1184600
- MD05G1209700
- MD05G1210000
- MD05G1210100
- MD05G1210200
- MD05G1210400
- MD05G1210600
- MD05G1210700
- MD05G1211000
- MD05G1211100
- MD05G1211300
- MD06G1012200
- MD06G1081000
- MD06G1192000
- MD06G1192100
- MD07G1121100
- MD08G1006600
- MD08G1159700
- MD08G1250500
- MD09G1147000
- MD09G1147100
- MD09G1147300
- MD09G1147400
- MD09G1279700
- MD10G1172100
- MD10G1172200
- MD10G1172300
- MD10G1196300
- MD10G1196500
- MD10G1196800
- MD10G1196900
- MD10G1197100
- MD11G1303600
- MD12G1129400
- MD13G1081900
- MD13G1082000
- MD13G1082200
- MD13G1227600
- MD14G1232100
- MD14G1232200
- MD15G1133600
- MD15G1445700
- MD16G1011600
- MD16G1081100
- MD16G1232800
- MD16G1232900
- MD16G1233100
- MD17G1133600
- MD17G1133700
- MD17G1133800
- MD17G1134200
- MD17G1134300
- MD17G1271700
- MD17G1272100
- MD17G1286500
